# Protein biosynthesis > ribosome biogenesis > large ribosomal subunit (LSU) > LSU proteome > component RPL15

Organism: Musa acuminata
Source: MapMan bin assignment (PLAZA 5.0)

Genes assigned to this bin (5):
Ma09_g26420, Ma07_g01300, Ma04_g29360, Ma06_g32850, Ma05_g02510

Identifier: 17.1.2.1.16
Parent bin: Protein biosynthesis > ribosome biogenesis > large ribosomal subunit (LSU) > LSU proteome
